Organism: Baumannia cicadellinicola Hc Homalodisca coagulata, genome GCF_000013185.1 (Gammaproteobacteria); 14 of 20 orthologous groups of one pathway present.

- PurD, Phosphoribosylamine-glycine ligase (COG0151; EC 6.3.4.13): BCI_RS00180 (WP_011520247.1, 424 aa)
  5-phospho-beta-D-ribosylamine + glycine + ATP = N(1)-(5-phospho-beta-D-ribosyl)glycinamide + ADP + phosphate + H(+)
- PurN, Folate-dependent phosphoribosylglycinamide formyltransferase (COG0299; EC 2.1.2.2): BCI_RS00365 (WP_041574912.1, 217 aa)
  N(1)-(5-phospho-beta-D-ribosyl)glycinamide + (6R)-10-formyltetrahydrofolate = N(2)-formyl-N(1)-(5-phospho-beta-D-ribosyl)glycinamide + (6S)-5,6,7,8-tetrahydrofolate + H(+)
- PurL1, Phosphoribosylformylglycinamidine (FGAM) synthase, synthetase domain (COG0046; EC 6.3.5.3): BCI_RS00010 (WP_011520214.1, 1297 aa)
  N(2)-formyl-N(1)-(5-phospho-beta-D-ribosyl)glycinamide + L-glutamine + ATP + H2O = 2-formamido-N(1)-(5-O-phospho-beta-D-ribosyl)acetamidine + L-glutamate + ADP + phosphate + H(+)
- PurL2, Phosphoribosylformylglycinamidine (FGAM) synthase, glutamine amidotransferase domain (COG0047; EC 6.3.5.3): BCI_RS00010 (WP_011520214.1, 1297 aa)
  N(2)-formyl-N(1)-(5-phospho-beta-D-ribosyl)glycinamide + L-glutamine + ATP + H2O = 2-formamido-N(1)-(5-O-phospho-beta-D-ribosyl)acetamidine + L-glutamate + ADP + phosphate + H(+)
- PurM, Phosphoribosylaminoimidazole (AIR) synthetase (COG0150; EC 6.3.3.1): BCI_RS00360 (WP_041574877.1, 346 aa)
  2-formamido-N(1)-(5-O-phospho-beta-D-ribosyl)acetamidine + ATP = 5-amino-1-(5-phospho-beta-D-ribosyl)imidazole + ADP + phosphate + H(+)
- PurK, Phosphoribosylaminoimidazole carboxylase (NCAIR synthetase) (COG0026; EC 6.3.4.18): BCI_RS00590 (WP_011520323.1, 357 aa)
  5-amino-1-(5-phospho-beta-D-ribosyl)imidazole + hydrogencarbonate + ATP = 5-carboxyamino-1-(5-phospho-D-ribosyl)imidazole + ADP + phosphate + 2 H(+)
- PurE, Phosphoribosylcarboxyaminoimidazole (NCAIR) mutase (COG0041; EC 5.4.99.18): BCI_RS00595 (WP_011520324.1, 169 aa)
  5-carboxyamino-1-(5-phospho-D-ribosyl)imidazole + H(+) = 5-amino-1-(5-phospho-D-ribosyl)imidazole-4-carboxylate
- PurC, Phosphoribosylaminoimidazole-succinocarboxamide (SAICAR) synthase (COG0152; EC 6.3.2.6): BCI_RS00355 (WP_011520282.1, 237 aa)
  5-amino-1-(5-phospho-D-ribosyl)imidazole-4-carboxylate + L-aspartate + ATP = (2S)-2-[5-amino-1-(5-phospho-beta-D-ribosyl)imidazole-4-carboxamido]succinate + ADP + phosphate + 2 H(+)
- PurB, Adenylosuccinate lyase (COG0015; EC 4.3.2.2): BCI_RS02100 (WP_011520597.1, 463 aa)
  (1) N(6)-(1,2-dicarboxyethyl)-AMP = fumarate + AMP. (2) (2S)-2-[5-amino-1-(5-phospho-beta-D-ribosyl)imidazole-4-carboxamido]succinate = 5-amino-1-(5-phospho-beta-D-ribosyl)imidazole-4-carboxamide + fumarate
- PurH, Phosphoribosylaminoimidazolecarboxamide formyltransferase (AICAR transformylase) (COG0138; EC 2.1.2.3): BCI_RS00175 (WP_011520246.1, 526 aa)
  (6R)-10-formyltetrahydrofolate + 5-amino-1-(5-phospho-beta-D-ribosyl)imidazole-4-carboxamide = 5-formamido-1-(5-phospho-D-ribosyl)imidazole-4-carboxamide + (6S)-5,6,7,8-tetrahydrofolate
- PurA, Adenylosuccinate synthase (COG0104; EC 6.3.4.4): BCI_RS02860 (WP_011520738.1, 432 aa)
  IMP + L-aspartate + GTP = N(6)-(1,2-dicarboxyethyl)-AMP + GDP + phosphate + 2 H(+)
- GuaB, IMP dehydrogenase/GMP reductase (COG0516; EC 1.1.1.205): BCI_RS03225 (WP_011520807.1, 485 aa)
  IMP + NAD(+) + H2O = XMP + NADH + H(+)
- GuaA1, GMP synthase, glutamine amidotransferase domain (COG0518; EC 6.3.5.2): BCI_RS03220 (WP_011520806.1, 526 aa)
  XMP + L-glutamine + ATP + H2O = GMP + L-glutamate + AMP + diphosphate + 2 H(+)
- GuaA2, GMP synthase, PP-ATPase domain/subunit (COG0519; EC 6.3.5.2): BCI_RS03220 (WP_011520806.1, 526 aa)
  XMP + L-glutamine + ATP + H2O = GMP + L-glutamate + AMP + diphosphate + 2 H(+)
Not found in this genome: PurF (COG0034), PurT (COG0027), PurU (COG0788), PurS (COG1828), PurP (COG1759), PurO (COG3363)

Pathway or system: Purine biosynthesis.
